Glutathione metabolism - Candidatus Profftella armatura DC
KEGG pathway ssdc00480
Organism: Candidatus Profftella armatura DC (Prokaryotes > Bacteria > Betaproteobacteria > Profftella)
The steps and any description are KEGG's general ones. This genome's genes are matched to them by orthology.
Only part of this genome's gene assignments is listed here.
Class: Metabolism > Metabolism of other amino acids

## Reactions
* Cys-Gly => Glycine + L-Cysteine. Cys-Gly + H2O <=> L-Cysteine + Glycine (R00899, EC 3.4.11.1). Catalysed by leucyl aminopeptidase: pepA (SSDC_01710).
* R-S-Cysteinylglycine => S-Substituted L-cysteine + Glycine. R-S-Cysteinylglycine + H2O <=> S-Substituted L-cysteine + Glycine (R04951, EC 3.4.11.1). Catalysed by leucyl aminopeptidase: pepA.
* NADP+ => NADPH. Isocitrate + NADP+ <=> 2-Oxoglutarate + CO2 + NADPH + H+ (R00267, EC 1.1.1.42). Catalysed by isocitrate dehydrogenase: icd2 (SSDC_00960).
